Fructose and mannose metabolism - Rhodobacter capsulatus
KEGG pathway rcp00051
Organism: Rhodobacter capsulatus (Prokaryotes > Bacteria > Alphaproteobacteria > Rhodobacter)
Genes are placed on KEGG's reference pathway by orthology. The organism may not use every step.
Class: Metabolism > Carbohydrate metabolism

## GDP-Man biosynthesis, Fru-6P => GDP-Man (module M01000, complete in this genome)
1. D-Fructose 6-phosphate <=> D-Mannose 6-phosphate. D-Mannose 6-phosphate <=> D-Fructose 6-phosphate (R00772, EC 5.3.1.8). Catalysed by mannose-1-phosphate guanylyltransferase / mannose-6-phosphate isomerase: xanB (RCAP_rcc01935).
2. D-Mannose 6-phosphate <=> D-Mannose 1-phosphate (R01818, EC 5.4.2.8). Catalysed by phosphomannomutase: manB (RCAP_rcc01934).
3. D-Mannose 1-phosphate => GDP-mannose. GTP + D-Mannose 1-phosphate <=> Diphosphate + GDP-mannose (R00885, EC 2.7.7.13). Catalysed by mannose-1-phosphate guanylyltransferase / mannose-6-phosphate isomerase: xanB.

## Further reactions
* D-Fructose => D-Fructose 6-phosphate. ATP + D-Fructose <=> ADP + D-Fructose 6-phosphate (R00760, EC 2.7.1.4). Catalysed by fructokinase: cscK (RCAP_rcc02513).
* D-Fructose 6-phosphate => D-Fructose 1,6-bisphosphate. ATP + D-Fructose 6-phosphate <=> ADP + D-Fructose 1,6-bisphosphate (R00756, EC 2.7.1.11). Catalysed by 6-phosphofructokinase 2: pfkB (RCAP_rcc01137).
* D-Fructose 1,6-bisphosphate => D-Fructose 6-phosphate. D-Fructose 1,6-bisphosphate + H2O <=> D-Fructose 6-phosphate + Orthophosphate (R00762, EC 3.1.3.11). Catalysed by fructose-1,6-bisphosphatase I: fbp (RCAP_rcc01834); fructose-1,6-bisphosphatase II / sedoheptulose-1,7-bisphosphatase: glpX (RCAP_rcc03062).
* D-Fructose 1,6-bisphosphate <=> D-Glyceraldehyde 3-phosphate. D-Fructose 1,6-bisphosphate <=> Glycerone phosphate + D-Glyceraldehyde 3-phosphate (R01068, EC 4.1.2.13). Catalysed by fructose-bisphosphate aldolase, class I: fda (RCAP_rcc01707); fructose-bisphosphate aldolase, class II: fba (RCAP_rcc01830).
* D-Glyceraldehyde 3-phosphate <=> Glycerone phosphate (R01015, EC 5.3.1.1). Catalysed by triosephosphate isomerase (TIM): tpiA (RCAP_rcc01598).
* D-Fructose 1-phosphate <=> Glycerone phosphate + D-Glyceraldehyde (R02568, EC 4.1.2.13). Catalysed by fructose-bisphosphate aldolase, class I: fda; fructose-bisphosphate aldolase, class II: fba.
* D-Fructose 1-phosphate => D-Fructose 1,6-bisphosphate. ATP + D-Fructose 1-phosphate <=> ADP + D-Fructose 1,6-bisphosphate (R13203, EC 2.7.1.56). Catalysed by 1-phosphofructokinase: fruK (RCAP_rcc02542).
* D-Fructose => D-Fructose 1-phosphate. Protein N(pi)-phospho-L-histidine + D-Fructose <=> Protein histidine + D-Fructose 1-phosphate (R03232, EC 2.7.1.202). Catalysed by fructose PTS system EIIBC or EIIC component: fruA (RCAP_rcc02541).
* D-Mannose => D-Mannose 6-phosphate. Protein N(pi)-phospho-L-histidine + D-Mannose <=> Protein histidine + D-Mannose 6-phosphate (R02630, EC 2.7.1.191). Catalysed by mannose PTS system EIIA component: RCAP_rcc02832.
* alpha-D-Glucose <=> D-Fructose (R00878, EC 5.3.1.5). Catalysed by xylose isomerase: xylA (RCAP_rcc00014).
* Mannitol <=> D-Fructose. Mannitol + NAD+ <=> D-Fructose + NADH + H+ (R00868, EC 1.1.1.67). Catalysed by mannitol 2-dehydrogenase: mtlK (RCAP_rcc02027).

## Compounds on the reference map, across all species
D-Fructose 6-phosphate; D-Fructose; GDP-mannose; Glycerone phosphate; D-Glyceraldehyde 3-phosphate; D-Mannose; (S)-Lactate; L-Sorbose; alpha-D-Glucose; D-Mannose 6-phosphate; GDP-L-fucose; D-Fructose 1,6-bisphosphate; Mannitol; (S)-Lactaldehyde; Mannan; L-Rhamnose; D-Glyceraldehyde; D-Mannose 1-phosphate; D-Mannitol 1-phosphate; beta-D-Fructose 2,6-bisphosphate; D-Sorbitol; L-Rhamnulose; GDP-D-mannuronate; L-Fucose; D-Fructose 1-phosphate; Sorbitol 6-phosphate; L-Fuculose 1-phosphate; L-Rhamnulose 1-phosphate; GDP-4-dehydro-6-deoxy-D-mannose; Fructan; D-Allose; L-Fuconate; L-Fuculose; (Alginate)n; L-Rhamnonate; L-Rhamnofuranose; 1,4-beta-D-Mannan; Sorbose 1-phosphate; D-Allose 6-phosphate; GDP-6-deoxy-D-talose; L-Fucose 1-phosphate; L-Rhamnono-1,4-lactone; GDP-6-deoxy-D-mannose; beta-D-Fructose 2-phosphate; 2-Dehydro-3-deoxy-L-fuconate; 2-Dehydro-3-deoxy-L-rhamnonate; (beta-D-Mannuronate)n; Oligouronide with 4-deoxy-alpha-L-erythro-hex-4-enopyranuronosyl group; ADP-mannose; 2-(alpha-D-Mannosyl)-3-phosphoglycerate; 2-O-(alpha-D-Mannosyl)-D-glycerate; L-Fucono-1,5-lactone; D-Allulose 6-phosphate; 2,4-Diketo-3-deoxy-L-fuconate; beta-L-Fucopyranose

## Modules complete in this genome
* GDP-Man biosynthesis, Fru-6P => GDP-Man (M01000)

## Related pathways
* Glycolysis / Gluconeogenesis; Galactose metabolism; Ascorbate and aldarate metabolism; Amino sugar and nucleotide sugar metabolism; Pyruvate metabolism
